MapMan bin: RNA processing > RNA modification > tRNA maturation > tRNA pseudouridylation > tRNA pseudouridine synthase (Pus10)
Species: Chenopodium quinoa
Database: MapMan bin assignment (MapMan store resource 546)
Identifier: 16.2.4.8.5
Parent bin: RNA processing > RNA modification > tRNA maturation > tRNA pseudouridylation

Genes assigned to this bin (2):
- aur62036767-ra
- aur62013839-ra
